Fatty acid beta-oxidation in Metschnikowia pulcherrima

Class: Lipid metabolism. Proteins placed by automatic annotation (unreviewed entries).

Member: enoyl-CoA hydratase 2 (EC 4.2.1.119); (3R)-hydroxyacyl-CoA dehydrogenase (EC 1.1.1.n12). Genes: HF325_000032 (A0A8H7LEE6)
  a (3R)-3-hydroxyacyl-CoA = a (2E)-enoyl-CoA + H2O [RHEA:26526]
  a (3R)-3-hydroxyacyl-CoA + NAD(+) = a 3-oxoacyl-CoA + NADH + H(+) [RHEA:32711]
